EMBL GEMs Celeribacter baekdonensis DSM 27375: Folate Metabolism
Organism: Celeribacter baekdonensis DSM 27375
12 reactions and 10 genes.
The model file names no subsystems; reactions are grouped by the subsystem or pathway that their identifiers have in BiGG, VMH, KEGG or MetaCyc, so a group may be only a fragment of its pathway.

reaction | equation | compartment | EC | gene rule | PMID
Dihydrofolate reductase | 7,8-Dihydrofolate + NADP+ ⇌ NADPH + Folate | cytosol | - | BLT54_RS04825 | -
Glycolaldehyde dehydrogenase | Glycolaldehyde + H2O + NAD+ → Glycolate + 2 H+ + NADH | cytosol | 1.2.1.21 | BLT54_RS15945 or WP_074646588.1 | -
2-amino-4-hydroxy-6-hydroxymethyldihydropteridine diphosphokinase | ATP + 2 Amino 4 hydroxy 6 hydroxymethyl 7 8 dihydropteridine → AMP + H+ + 2 Amino 4 hydroxy 6 hydroxymethyl 7 8 dihydropteridine diphosphate | cytosol | - | WP_083351799.1 | -
Dihydropteroate synthase | 4-Aminobenzoate + 2 Amino 4 hydroxy 6 hydroxymethyl 7 8 dihydropteridine diphosphate → Dihydropteroate + Diphosphate | cytosol | 2.5.1.15 | folP or WP_083351799.1 | -
Methylenetetrahydrofolate dehydrogenase (NADP) | 5,10-Methylenetetrahydrofolate + NADP+ ⇌ 5,10-Methenyltetrahydrofolate + NADPH | cytosol | 1.5.1.5 | folD | -
Methenyltetrahydrofolate cyclohydrolase | H2O + 5,10-Methenyltetrahydrofolate ⇌ 10-Formyltetrahydrofolate + H+ | cytosol | 3.5.4.9 | folD | -
Formyltetrahydrofolate deformylase | 10-Formyltetrahydrofolate + H2O → Formate + H+ + 5,6,7,8-Tetrahydrofolate | cytosol | 3.5.1.10 | purU or purU | -
Tetrahydrofolate aminomethyltransferase | H2O + 5,10-Methenyltetrahydrofolate → 5-Formyltetrahydrofolate + H+ | cytosol | 2.1.2.10 | glyA | -
5 formethyltetrahydrofolate cyclo ligase | 5-Formyltetrahydrofolate + ATP → ADP + 5,10-Methenyltetrahydrofolate + Phosphate | cytosol | 6.3.3.2 | BLT54_RS03510 | -
5-Formyltetrahydrofolate | 5-Formyltetrahydrofolate + L-Glutamate + H+ → 5,6,7,8-Tetrahydrofolate + N-Formyl-L-glutamate | cytosol | 2.1.2.5 | - | -
5,10-methylenetetrahydrofolate reductase (NADH) | 2 H+ + 5,10-Methylenetetrahydrofolate + NADH → 5-Methyltetrahydrofolate + NAD+ | cytosol | 1.5.1.20 | metF | -
5,10-methylenetetrahydrofolate reductase (NADH) | H+ + 5,10-Methylenetetrahydrofolate + NADH → 5-Methyltetrahydrofolate + NAD+ | cytosol | 1.5.1.20 | metF | -